F2rl2
Organism: Rattus norvegicus (translated from human by orthology)
Evidence: text mining, prediction, high-throughput screens or automatic expansion of pathway diagrams; not curated as such by hand
Identifier: F1LPU1

Text-mined or predicted regulation:
Transcription factors without a cited paper, each regulates transcription of F2rl2: Ets1 [PAZAR, DoRothEA confidence D]